Neuroactive ligand-receptor interaction - Rhinolophus sinicus (Chinese rufous horseshoe bat)
KEGG pathway rss04080
Organism: Rhinolophus sinicus (Chinese rufous horseshoe bat) (Eukaryotes > Eukaryota > Metazoa > Chordata)
Genes are placed on KEGG's reference pathway by orthology. The organism may not use every step.
Only part of this genome's gene assignments is listed here.
Class: Environmental Information Processing > Signaling molecules and interaction

## Interactions and regulation (reference wiring, genes placed by orthology)
Key: -> activation, -| inhibition, => induced expression, =| repressed expression, --- binding, -+- dissociation, ..> indirect effect, -/- lost interaction, ... state change.
ATP/UTP/ADP -> P2RX1

## Genes
GZMA (109453288): granzyme A [K01352; EC 3.4.21.78]
MC5R (109438692): melanocortin 5 receptor [K04203]
P2RX1 (109453782): P2X purinoceptor 1 [K05215]
